Pathway: Phosphotransferase system (PTS) - Sphingomonas lacunae
KEGG pathway slan02060
Organism: Sphingomonas lacunae (Prokaryotes > Bacteria > Alphaproteobacteria > Sphingomonas)
Projected from a reference pathway through KEGG orthologs, so not all of it need apply to this organism.
Class: Environmental Information Processing > Membrane transport

The phosphoenolpyruvate (PEP)-dependent phosphotransferase system (PTS) is a major mechanism used by bacteria for uptake of carbohydrates, particularly hexoses, hexitols, and disaccharides, where the source of energy is from PEP. The PTS consists of two general components, enzyme I (EI) and histidine phosphocarrier protein (HPr), and of membrane-bound sugar specific permeases (enzymes II). Each enzyme II (EII) complex consists of one or two hydrophobic integral membrane domains (domains C and D) and two hydrophilic domains (domains A and B). EII complexes may exist as distinct proteins or as a single multidomain protein. The PTS catalyzes the uptake of carbohydrates and their conversion into their respective phosphoesters during transport. There are four successive phosphoryl transfers in the PTS. Initial autophosphorylation of EI, using PEP as a substrate, is followed by transfer of the phosphoryl group from EI to HPr. EIIA catalyzes the self-phosphoryl transfer from HPr after which the phosphoryl group is transferred to histidine or cysteine residues of EIIB. The sugar is transported through the membrane-bound EIIC and is phosphorylated by the appropriate sugar-specific EIIB.

Interactions and regulation (reference wiring, genes placed by orthology)
- GV829_09475 [ptsH] activates GV829_09480 [manXa] by phosphorylation.
- GV829_09480 [manXa] is linked to D-Mannose 6-phosphate (relation type not given).
- D-Mannose is linked to GV829_09480 [manXa] (relation type not given).
- Nitrogen is linked to GV829_04910 [ptsN] (relation type not given).

Genes
- GV829_09475: HPr family phosphocarrier protein [K02784]
- GV829_09480: PTS sugar transporter subunit IIA [K02793; EC 2.7.1.191]
- ptsP (GV829_00905): phosphoenolpyruvate--protein phosphotransferase [K08484; EC 2.7.3.9]
- GV829_04910: PTS transporter subunit EIIA [K02806; EC 2.7.1.-]
